Carbohydrate metabolism > fermentation > acetic acid biosynthesis > aldehyde dehydrogenase (ALDH2B)
Olea europaea, MapMan bin assignment (PLAZA 5.0)

Identifier: 3.11.1.3
Parent bin: Carbohydrate metabolism > fermentation > acetic acid biosynthesis

Genes assigned to this bin (1):
- Oeu022168.1
